External stimuli response > gravity > sensing and signalling > ubiquitin protein ligase (SGR9)
Chenopodium quinoa, MapMan bin assignment (PLAZA 5.0)

Identifier: 26.3.1.1
Parent bin: External stimuli response > gravity > sensing and signalling

Genes assigned to this bin (2):
- AUR62025169
- AUR62029008
